One subsystem of EMBL GEMs Actinomadura mexicana DSM 44485, a genome-scale metabolic model of Actinomadura mexicana DSM 44485: 3 reactions and 3 genes.
The model file names no subsystems; reactions are grouped by the subsystem or pathway that their identifiers have in BiGG, VMH, KEGG or MetaCyc, so a group may be only a fragment of its pathway.

1. Adenylate kinase (Inorganic triphosphate), EC 2.7.4.3
   AMP + Inorganic triphosphate <=> ADP + Diphosphate  (cytosol)
   Genes: WP_089314933.1

2. CTP synthase  NH3, EC 6.3.4.2
   ATP + Ammonium + UTP => ADP + CTP + 2 H+ + Phosphate  (cytosol)
   Genes: WP_089312576.1

3. 5-Methylcytosine aminohydrolase, EC 3.5.4.1
   H+ + H2O + 5-Methylcytosine <=> Ammonium + Thymine  (cytosol)
   Genes: WP_089311082.1

Genes: WP_089314933.1, WP_089312576.1, WP_089311082.1

Subsystem: Nucleotide Metabolism